One subsystem of AGORA2 Alistipes indistinctus YIT 12060, a genome-scale metabolic model of Alistipes indistinctus YIT 12060, version 2.01: 24 reactions and 15 genes.

reaction | equation | compartment | EC | gene rule | PMID
Carbamoyl-Phosphate Synthase (Glutamine-Hydrolysing) | 2 ATP + L-glutamine + Water + Bicarbonate => 2 ADP + Carbamoyl phosphate + L-glutamate + 2 proton + hydrogenphosphate | cytosol | 6.3.5.5 | 742725.3.2115_1.peg or 742725.3.427_1.peg or 742725.3.428_4.peg | -
aspartate carbamoyltransferase | L-aspartate + Carbamoyl phosphate => N-Carbamoyl-L-aspartate + proton + hydrogenphosphate | cytosol | 2.1.3.2 | 742725.3.2238_5.peg | -
Dihydroorotase | (S)-dihydroorotate + Water <=> N-Carbamoyl-L-aspartate + proton | cytosol | 3.5.2.3 | 742725.3.477_6.peg | -
CTP Synthase (Glutamine) | ATP + L-glutamine + Water + UTP => ADP + CTP + L-glutamate + 2 proton + hydrogenphosphate | cytosol | 6.3.4.2 | 742725.3.1975_19.peg | -
dihydoorotic acid dehydrogenase (quinone8) | (S)-dihydroorotate + Ubiquinone-8 => Orotate + Ubiquinol-8 | cytosol | 1.3.5.2 | 742725.3.2247_7.peg or 742725.3.510_7.peg | -
Orotidine-5-phosphate pyrophosphate phosphoribosyltransferase | Orotate + 5-Phospho-alpha-D-ribose 1-diphosphate => Orotidine 5-phosphate + Diphosphate | cytosol | 2.4.2.10 | 742725.3.693_13.peg | -
Orotidine-5-Phosphate Decarboxylase | proton + Orotidine 5-phosphate => Carbon dioxide + UMP | cytosol | 4.1.1.23 | 742725.3.1772_14.peg | -
dihydroorotic acid (menaquinone-8) | (S)-dihydroorotate + Menaquinone 8 => Menaquinol 8 + Orotate | cytosol | 1.3.5.2 | 742725.3.2247_7.peg or 742725.3.510_7.peg | -
thymidine kinase GTPThymidine | GTP + Thymidine => dTMP + GDP + proton | cytosol | 2.7.1.21 | - | -
Uridine Kinase (ATP:Uridine) | ATP + Uridine => ADP + proton + UMP | cytosol | 2.7.1.213, 2.7.1.48 | g.27472.CDS.2102 or g.27472.CDS.518 | -
cytidine kinase (dCTP:Cytidine) | Cytidine + dCTP => CMP + dCDP + proton | cytosol | 2.7.1.48 | g.27472.CDS.2102 | -
cytidine kinase (dUTP:Cytidine) | Cytidine + dUTP => CMP + dUDP + proton | cytosol | 2.7.1.48 | g.27472.CDS.2102 | -
cytidine kinase (dATP:Cytidine) | Cytidine + dATP => CMP + dADP + proton | cytosol | 2.7.1.48 | g.27472.CDS.2102 | -
cytidine kinase (dGTP:Cytidine) | Cytidine + dGTP => CMP + dGDP + proton | cytosol | 2.7.1.48 | g.27472.CDS.2102 | -
cytidine kinase (dTTP:Cytidine) | Cytidine + dTTP => CMP + dTDP + proton | cytosol | 2.7.1.48 | g.27472.CDS.2102 | -
uridine kinase (GTP:Uridine) | GTP + Uridine => GDP + proton + UMP | cytosol | 2.7.1.48 | g.27472.CDS.2102 or g.27472.CDS.518 | -
uridine kinase (ITP:Uridine) | ITP(3-) + Uridine => proton + IDP(3-) + UMP | cytosol | 2.7.1.48 | g.27472.CDS.2102 or g.27472.CDS.518 | -
uridine kinase (UTP:Uridine) | Uridine + UTP => proton + UDP + UMP | cytosol | 2.7.1.48 | g.27472.CDS.2102 | -
uridine kinase (dCTP:Uridine) | dCTP + Uridine => dCDP + proton + UMP | cytosol | 2.7.1.48 | g.27472.CDS.2102 | -
uridine kinase (dUTP:Uridine) | dUTP + Uridine => dUDP + proton + UMP | cytosol | 2.7.1.48 | g.27472.CDS.2102 | -
uridine kinase (dATP:Uridine) | dATP + Uridine => dADP + proton + UMP | cytosol | 2.7.1.48 | g.27472.CDS.2102 | -
uridine kinase (dGTP:Uridine) | dGTP + Uridine => dGDP + proton + UMP | cytosol | 2.7.1.48 | g.27472.CDS.2102 | -
uridine kinase (dTTP:Uridine) | dTTP + Uridine => dTDP + proton + UMP | cytosol | 2.7.1.48 | g.27472.CDS.2102 | -
yUMP synthetase | alpha-D-Ribose 5-phosphate + uracil <=> Water + Pseudouridine 5-phosphate | cytosol | 4.2.1.70 | (g.27472.CDS.2148 and g.27472.CDS.1933) or unknown genes and g.27472.CDS.1339 and unknown gene) | -

Genes: 742725.3.2238_5.peg, 742725.3.2115_1.peg, 742725.3.427_1.peg, 742725.3.428_4.peg, 742725.3.1975_19.peg, 742725.3.2247_7.peg, 742725.3.510_7.peg, 742725.3.477_6.peg, 742725.3.1772_14.peg, 742725.3.693_13.peg, g.27472.CDS.2102, g.27472.CDS.518, g.27472.CDS.2148, g.27472.CDS.1933, g.27472.CDS.1339

Subsystem: Pyrimidine synthesis